Biotin biosynthesis in Crenobacter caeni

Class: Cofactor biosynthesis. Proteins placed by automatic annotation (unreviewed entries).

Sub-pathway: 7,8-diaminononanoate from 8-amino-7-oxononanoate (SAM route)
Step 1 of 1: adenosylmethionine--8-amino-7-oxononanoate transaminase (EC 2.6.1.62). Genes: bioA (GZH52_01495, A0A6B2KMU4)
  (8S)-8-amino-7-oxononanoate + S-adenosyl-L-methionine = S-adenosyl-4-methylsulfanyl-2-oxobutanoate + (7R,8S)-7,8-diammoniononanoate [RHEA:16861]

Sub-pathway: biotin from 7,8-diaminononanoate
Step 1 of 2: dethiobiotin synthase (EC 6.3.3.3). Genes: bioD (GZH52_12465, A0A6B2KU11)
  (7R,8S)-7,8-diammoniononanoate + CO2 + ATP = (4R,5S)-dethiobiotin + ADP + phosphate + 3 H(+) [RHEA:15805]
Step 2 of 2: biotin synthase (EC 2.8.1.6). Genes: bioB (GZH52_00450, A0A6B2KNA7)
  (4R,5S)-dethiobiotin + (sulfur carrier)-SH + 2 reduced [2Fe-2S]-[ferredoxin] + 2 S-adenosyl-L-methionine = (sulfur carrier)-H + biotin + 2 5'-deoxyadenosine + 2 L-methionine + 2 oxidized [2Fe-2S]-[ferredoxin] [RHEA:22060]

Not placed at a step:
Member: malonyl-[acyl-carrier protein] O-methyltransferase (EC 2.1.1.197). Genes: bioC (GZH52_00475, A0A6B2KM97)
  malonyl-[ACP] + S-adenosyl-L-methionine = malonyl-[ACP] methyl ester + S-adenosyl-L-homocysteine [RHEA:17105]
Member: 8-amino-7-oxononanoate synthase (EC 2.3.1.47). Genes: bioF (GZH52_00455, A0A6B2KME1)
  6-carboxyhexanoyl-[ACP] + L-alanine + H(+) = (8S)-8-amino-7-oxononanoate + holo-[ACP] + CO2 [RHEA:42288]
Member: pimeloyl-[acyl-carrier protein] methyl ester esterase (EC 3.1.1.85). Genes: bioH (GZH52_00470, A0A6B2KMA0)
  6-carboxyhexanoyl-[ACP] methyl ester + H2O = 6-carboxyhexanoyl-[ACP] + methanol + H(+) [RHEA:42700]
